Pathway: Selenocompound metabolism - Acidianus ambivalens
KEGG pathway aamb00450
Organism: Acidianus ambivalens (Prokaryotes > Archaea > Thermoproteota > Acidianus)
Genes are placed on KEGG's reference pathway by orthology. The organism may not use every step.
Class: Metabolism > Metabolism of other amino acids

[Reactions]
- L-Selenocysteine => L-Alanine + Hydrogen selenide. L-Selenocysteine + Reduced acceptor <=> Hydrogen selenide + L-Alanine + Acceptor (R03599, EC 4.4.1.16). Catalysed by cysteine desulfurase / selenocysteine lyase: D1866_06715.
- L-Selenocysteine => L-Selenocystathionine. O-Phosphorylhomoserine + L-Selenocysteine <=> L-Selenocystathionine + Orthophosphate (R04944, EC 2.5.1.48). Catalysed by cystathionine gamma-synthase: D1866_05820.
- Selenohomocysteine => L-Selenomethionine. Selenohomocysteine + 5-Methyltetrahydropteroyltri-L-glutamate <=> L-Selenomethionine + Tetrahydropteroyltri-L-glutamate (R09365, EC 2.1.1.14). Catalysed by 5-methyltetrahydropteroyltriglutamate--homocysteine methyltransferase: D1866_11380, D1866_11385.
- L-Selenomethionine => Selenomethionyl-tRNA(Met). ATP + L-Selenomethionine + tRNA(Met) <=> AMP + Diphosphate + Selenomethionyl-tRNA(Met) (R04773, EC 6.1.1.10). Catalysed by methionyl-tRNA synthetase: D1866_00785.
- L-Selenocysteine => L-Selenocystathionine. O-Succinyl-L-homoserine + L-Selenocysteine <=> L-Selenocystathionine + Succinate (R04946, EC 2.5.1.48). Catalysed by cystathionine gamma-synthase: D1866_05820.
- Selenite => Hydrogen selenide. Hydrogen selenide + 3 NADP+ + 3 H2O <=> Selenite + 3 NADPH + 5 H+ (R03596, EC 1.8.1.9). Catalysed by thioredoxin reductase (NADPH): trxB (D1866_06030), D1866_07235.
- Methylselenic acid => Methaneselenol. 2 NADPH + 2 H+ + Methylselenic acid <=> 2 NADP+ + 2 H2O + Methaneselenol (R09372, EC 1.8.1.9). Catalysed by thioredoxin reductase (NADPH): trxB, D1866_07235.
